Phenylalanine metabolism in Rhodococcus sp. Leaf225
Subsystem of Rhodococcus_sp__Leaf225_SEED_model (roschlec/phdproject), a genome-scale metabolic model of Rhodococcus sp. Leaf225. It holds 13 reactions and 18 genes.
The model file names no subsystems; reactions are grouped by the subsystem or pathway that their identifiers have in BiGG, VMH, KEGG or MetaCyc, so a group may be only a fragment of its pathway.

1. 2-phenylacetamide amidohydrolase, EC 3.5.1.4
   H2O + H+ + 2-Phenylacetamide <-> NH3 + PACT  (cytosol_0)
   Genes: fig|1736300.4.peg.272 or fig|1736300.4.peg.1194 or fig|1736300.4.peg.1197

2. 3 2 hydroxyphenylpropanoate NADH2 oxygen oxidoreductase3 hydroxylating, EC 1.14.13.4
   NADH + O2 + H+ + Melilotate -> H2O + NAD + 2,3-Dihydroxyphenylpropanoate  (cytosol_0)
   Genes: fig|1736300.4.peg.74 or fig|1736300.4.peg.3576

3. 2,3-dihydroxypheylpropionate 1,2-dioxygenase, EC 1.13.11.16
   O2 + 2,3-Dihydroxyphenylpropanoate -> H+ + 2-Hydroxy-6-oxonona-2,4-diene-1,9-dioate  (cytosol_0)
   Genes: fig|1736300.4.peg.3551

4. 3-phenylpropanoate,NADH:oxygen oxidoreductase (2,3-hydroxylating), EC 1.14.12.19
   NADH + O2 + H+ + Phenylpropanoate -> NAD + cis-3-(3-carboxyethyl)-3,5-cyclohexadiene-1,2-diol  (cytosol_0)
   Genes: fig|1736300.4.peg.2478 and unknown gene

5. L phenylalanine carboxy lyase phenylethylamine forming, EC 4.1.1.28, 4.1.1.53
   L-Phenylalanine + H+ -> CO2 + Phenethylamine  (cytosol_0)
   Genes: fig|1736300.4.peg.2250

6. (S)-3-hydroxyacyl-CoA:NAD+ oxidoreductase, EC 1.1.1.157, 1.1.1.35
   NAD + 4 H+ + (3S)-3-Hydroxyadipyl-CoA <-> NADH + 3-Oxoadipyl-CoA  (cytosol_0)
   Genes: (fig|1736300.4.peg.3795 and (fig|1736300.4.peg.1473 or fig|1736300.4.peg.4408 or fig|1736300.4.peg.895 or fig|1736300.4.peg.2352 or fig|1736300.4.peg.3795)) or (fig|1736300.4.peg.2352 or fig|1736300.4.peg.3795 or fig|1736300.4.peg.895 or fig|1736300.4.peg.1473 or fig|1736300.4.peg.4408)

7. 4 hydroxy 2 oxopentanoate pyruvate lyase acetaldehyde forming, EC 4.1.3.39
   Pyruvate + Acetaldehyde <-> 4-Hydroxy-2-oxovalerate  (cytosol_0)
   Genes: fig|1736300.4.peg.3560 or fig|1736300.4.peg.3560

8. 2E 3 3 hydroxyphenylprop 2 enoate NADH oxygen oxidoreductase 2 hydroxylating, EC 1.14.13.127
   NADH + O2 + H+ + 3-Coumaric acid -> H2O + NAD + 2,3-dihydroxicinnamic acid  (cytosol_0)
   Genes: fig|1736300.4.peg.74 or fig|1736300.4.peg.3576

9. 2,3-dihydroxycinnamate 1,2-dioxygenase, EC 1.13.11.16
   O2 + 2,3-dihydroxicinnamic acid -> H+ + 2-Hydroxy-6-ketononatrienedioate  (cytosol_0)
   Genes: fig|1736300.4.peg.3551

10. 2-oxopent-4-enoate hydratase, EC 4.2.1.80
   H2O + Oxopent-4-enoate -> 4-Hydroxy-2-oxovalerate  (cytosol_0)
   Genes: fig|1736300.4.peg.3558

11. 3 3 hydroxyphenylpropanoate NADH oxygen oxidoreductase 2 hydroxylating, EC 1.14.13.127
   NADH + O2 + H+ + Dihydro-3-coumaric acid -> H2O + NAD + 2,3-Dihydroxyphenylpropanoate  (cytosol_0)
   Genes: fig|1736300.4.peg.74 or fig|1736300.4.peg.3576

12. L-Phenylalanine:2-oxoglutarate aminotransferase, EC 2.6.1.1, 2.6.1.5, 2.6.1.57
   2-Oxoglutarate + L-Phenylalanine <-> L-Glutamate + Phenylpyruvate  (cytosol_0)
   Genes: fig|1736300.4.peg.3725 and fig|1736300.4.peg.2956

13. Phenylpyruvate:oxygen oxidoreductase (hydroxylating,decarboxylating), EC 1.13.11.27
   O2 + Phenylpyruvate -> CO2 + 2-Hydroxyphenylacetate  (cytosol_0)
   Genes: fig|1736300.4.peg.813 or fig|1736300.4.peg.813

Genes: fig|1736300.4.peg.272, fig|1736300.4.peg.1194, fig|1736300.4.peg.1197, fig|1736300.4.peg.74, fig|1736300.4.peg.3576, fig|1736300.4.peg.3551, fig|1736300.4.peg.813, fig|1736300.4.peg.2478, fig|1736300.4.peg.2250, fig|1736300.4.peg.3795, fig|1736300.4.peg.1473, fig|1736300.4.peg.4408, fig|1736300.4.peg.895, fig|1736300.4.peg.2352, fig|1736300.4.peg.3560, fig|1736300.4.peg.3558, fig|1736300.4.peg.3725, fig|1736300.4.peg.2956